7-cyano-7-deazaguanine biosynthesis in Leptolyngbya boryana NIES-2135

Class: Purine metabolism. Proteins placed by automatic annotation (unreviewed entries).

Member: 6-carboxytetrahydropterin synthase (EC 4.1.2.50). Genes: NIES2135_46670 (A0A1Z4JM70), NIES2135_56080 (A0A1Z4JPU1)
  7,8-dihydroneopterin 3'-triphosphate + H2O = 6-carboxy-5,6,7,8-tetrahydropterin + triphosphate + acetaldehyde + 2 H(+) [RHEA:27966]
Member: 7-carboxy-7-deazaguanine synthase (EC 4.3.99.3). Genes: queE (NIES2135_56090, A0A1Z4JPM7)
  6-carboxy-5,6,7,8-tetrahydropterin + H(+) = 7-carboxy-7-carbaguanine + NH4(+) [RHEA:27974]
Member: 7-cyano-7-deazaguanine synthase (EC 6.3.4.20). Genes: queC (NIES2135_57250, A0A1Z4JQ12)
  7-carboxy-7-carbaguanine + NH4(+) + 2 ATP = 7-cyano-7-carbaguanine + 2 AMP + 2 diphosphate + 2 H(+) [RHEA:27982]
